Organism: Triticum aestivum
Source: MapMan bin assignment (PLAZA 5.0)

Genes assigned to this bin (6):
- LOC123181258 (U11/U12 small nuclear ribonucleoprotein 65 kDa protein)
- LOC123136091 (U11/U12 small nuclear ribonucleoprotein 65 kDa protein-like)
- LOC123132065 (U11/U12 small nuclear ribonucleoprotein 65 kDa protein)
- LOC123047475 (U11/U12 small nuclear ribonucleoprotein 65 kDa protein)
- LOC123143605 (U11/U12 small nuclear ribonucleoprotein 65 kDa protein-like)
- LOC123122649 (U11/U12 small nuclear ribonucleoprotein 65 kDa protein)

MapMan bin: RNA processing > pre-mRNA splicing > U12-type-intron-specific minor spliceosome > U11/U12 small nuclear ribonucleoprotein particle (snRNP) > protein factor (U11/U12-65K)
Identifier: 16.2.4.2.4
Parent bin: RNA processing > pre-mRNA splicing > U12-type-intron-specific minor spliceosome > U11/U12 small nuclear ribonucleoprotein particle (snRNP)
